XMP biosynthesis via salvage pathway in Lutibaculum baratangense AMV1

Class: Purine metabolism. Proteins placed by automatic annotation (unreviewed entries).

Sub-pathway: XMP from xanthine
Step 1 of 1: xanthine phosphoribosyltransferase (EC 2.4.2.22); hypoxanthine phosphoribosyltransferase (EC 2.4.2.8). Genes: gpt (N177_2017, V4TG95)
  XMP + diphosphate = xanthine + 5-phospho-alpha-D-ribose 1-diphosphate [RHEA:10800]
  GMP + diphosphate = guanine + 5-phospho-alpha-D-ribose 1-diphosphate [RHEA:25424]
  IMP + diphosphate = hypoxanthine + 5-phospho-alpha-D-ribose 1-diphosphate [RHEA:17973]
